Pyridoxal 5'-phosphate salvage in Actinoplanes teichomyceticus

Class: Cofactor metabolism. Proteins placed by automatic annotation (unreviewed entries).

Sub-pathway: pyridoxal 5'-phosphate from pyridoxine 5'-phosphate
Step 1 of 1: pyridoxal 5'-phosphate synthase (EC 1.4.3.5). Genes: pdxH (FHX34_1011796, A0A561WSG6)
  pyridoxine 5'-phosphate + O2 = pyridoxal 5'-phosphate + H2O2 [RHEA:15149]
  pyridoxamine 5'-phosphate + O2 + H2O = pyridoxal 5'-phosphate + H2O2 + NH4(+) [RHEA:15817]
